Mild drought

Organism: Amborella trichopoda
Source: Plant Reactome R-ATR-9928970

Inferred computationally, by protein orthology, from the curated rice pathway; names of forms and residue numbers follow that pathway's proteins.

Part of: Flowering under drought stress
Contains the pathways:
- Drought escape (DE) via ABA-dependent pathway
- Drought escape (DE) via ABA-independent pathway

Genes (sub-pathways included) (5): ABF3, LOC18429594, LOC18431258, LOC18434032, TOC1